Ascorbate and aldarate metabolism - Pusillibacter faecalis
KEGG pathway pfaa00053
Organism: Pusillibacter faecalis (Prokaryotes > Bacteria > Clostridia > Pusillibacter)
Derived from the reference map by orthology, which does not show that the pathway is active here.
Class: Metabolism > Carbohydrate metabolism

[Reactions]
- D-Glucuronolactone <=> D-Glucarate. D-Glucuronolactone + NAD+ + 2 H2O <=> D-Glucarate + NADH + H+ (R02957, EC 1.2.1.3). Catalysed by aldehyde dehydrogenase (NAD+): MM59RIKEN_19010.
- 2,5-Dioxopentanoate <=> 2-Oxoglutarate. 2,5-Dioxopentanoate + NADP+ + H2O <=> 2-Oxoglutarate + NADPH + H+ (R00264, EC 1.2.1.3). Catalysed by aldehyde dehydrogenase (NAD+): MM59RIKEN_19010.
- L-Galactonate => D-Tagaturonate. L-Galactonate + NAD+ <=> D-Tagaturonate + NADH + H+ (R12146, EC 1.1.1.414). Catalysed by L-galactonate 5-dehydrogenase: MM59RIKEN_10640.
